A KEGG organism pathway
Organism: Serratia rhizosphaerae (Prokaryotes > Bacteria > Enterobacteria > Serratia)
Projected from a reference pathway through KEGG orthologs, so not all of it need apply to this organism.

## Reaction sequence 1
(1) 3-Phospho-D-glycerate => 3-Phosphonooxypyruvate. 3-Phospho-D-glycerate + NAD+ <=> 3-Phosphonooxypyruvate + NADH + H+ (R01513, EC 1.1.1.95). Catalysed by D-3-phosphoglycerate dehydrogenase / 2-oxoglutarate reductase: serA (FO014_15015).
(2) 3-Phosphonooxypyruvate => O-Phospho-L-serine. O-Phospho-L-serine + 2-Oxoglutarate <=> 3-Phosphonooxypyruvate + L-Glutamate (R04173, EC 2.6.1.52). Catalysed by phosphoserine aminotransferase: serC (FO014_02050).
(3) O-Phospho-L-serine => L-Serine. O-Phospho-L-serine + H2O <=> L-Serine + Orthophosphate (R00582, EC 3.1.3.3). Catalysed by phosphoserine phosphatase: FO014_06855.

## Reaction sequence 2 (genes listed for only part of it)
(1) Formaldehyde => Glycerone. Reaction R01440. No gene is listed for this step.
(2) Glycerone => Glycerone phosphate. Reaction R01011. No gene is listed for this step.
(3) Glycerone phosphate <=> D-Fructose 1,6-bisphosphate. D-Fructose 1,6-bisphosphate <=> Glycerone phosphate + D-Glyceraldehyde 3-phosphate (R01068, EC 4.1.2.13). Catalysed by fructose-bisphosphate aldolase, class II: fbaA (FO014_14985), FO014_21325; fructose-bisphosphate aldolase, class I: fbaB (FO014_16700).
(4) D-Fructose 1,6-bisphosphate => D-Fructose 6-phosphate. D-Fructose 1,6-bisphosphate + H2O <=> D-Fructose 6-phosphate + Orthophosphate (R00762, EC 3.1.3.11). Catalysed by fructose-1,6-bisphosphatase II: glpX (FO014_10695); fructose-1,6-bisphosphatase I: FO014_08085.

## Further reactions
  Glycine => L-Serine. 5,10-Methylenetetrahydrofolate + Glycine + H2O <=> Tetrahydrofolate + L-Serine (R00945, EC 2.1.2.1). Catalysed by glycine hydroxymethyltransferase: FO014_16315, FO014_16625, FO014_18165.
  2-Phospho-D-glycerate <=> Phosphoenolpyruvate. 2-Phospho-D-glycerate <=> Phosphoenolpyruvate + H2O (R00658, EC 4.2.1.11). Catalysed by enolase 1/2/3: FO014_06070.
  Phosphoenolpyruvate => Oxaloacetate. Orthophosphate + Oxaloacetate <=> H2O + Phosphoenolpyruvate + CO2 (R00345, EC 4.1.1.31). Catalysed by phosphoenolpyruvate carboxylase: FO014_10775.
  Oxaloacetate => (S)-Malate. (S)-Malate + NAD+ <=> Oxaloacetate + NADH + H+ (R00342, EC 1.1.1.37). Catalysed by malate dehydrogenase: mdh (FO014_08060).
  Acetate <=> Acetyl phosphate. ATP + Acetate <=> ADP + Acetyl phosphate (R00315, EC 2.7.2.1). Catalysed by acetate kinase: FO014_17810.
  Acetyl phosphate <=> Acetyl-CoA. Acetyl-CoA + Orthophosphate <=> CoA + Acetyl phosphate (R00230, EC 2.3.1.8). Catalysed by phosphate acetyltransferase: FO014_17805.
  Acetate <=> Acetyl-CoA. ATP + Acetate + CoA <=> AMP + Diphosphate + Acetyl-CoA (R00235, EC 6.2.1.1). Catalysed by acetyl-CoA synthetase: acs (FO014_08470).
  (2R)-O-Phospho-3-sulfolactate => (2R)-3-Sulfolactate. (2R)-O-Phospho-3-sulfolactate + H2O <=> (2R)-3-Sulfolactate + Orthophosphate (R05789, EC 3.1.3.71). Catalysed by 2-phosphosulfolactate phosphatase: FO014_16080.
  (2R)-3-Sulfolactate => 3-Sulfopyruvate. (2R)-3-Sulfolactate + NAD+ <=> 3-Sulfopyruvate + NADH + H+ (R07136, EC 1.1.1.37). Catalysed by malate dehydrogenase: mdh.
  D-Fructose 6-phosphate => D-Fructose 1,6-bisphosphate. ATP + D-Fructose 6-phosphate <=> ADP + D-Fructose 1,6-bisphosphate (R00756, EC 2.7.1.11). Catalysed by 6-phosphofructokinase 1: pfkA (FO014_10660), FO014_21340.
  L-Serine => 5,10-Methylenetetrahydromethanopterin. L-Serine + 5,6,7,8-Tetrahydromethanopterin <=> 5,10-Methylenetetrahydromethanopterin + Glycine + H2O (R09099, EC 2.1.2.1). Catalysed by glycine hydroxymethyltransferase: FO014_16315, FO014_16625, FO014_18165.
  2-Phospho-D-glycerate <=> 3-Phospho-D-glycerate (R01518, EC 5.4.2.11, 5.4.2.12). Catalysed by 2,3-bisphosphoglycerate-dependent phosphoglycerate mutase: gpmA (FO014_03885); 2,3-bisphosphoglycerate-independent phosphoglycerate mutase: gpmM (FO014_10605); 2,3-bisphosphoglycerate-dependent phosphoglycerate mutase: gpmB (FO014_06800).
  Formate => CO2. Formate + NAD+ <=> H+ + CO2 + NADH (R00519, EC 1.17.1.9). Catalysed by formate dehydrogenase major subunit: fdnG (FO014_09765); formate dehydrogenase iron-sulfur subunit: fdxH (FO014_09760); formate dehydrogenase subunit gamma: fdoI (FO014_09755).
  CO2 => Formate. CO2 + Hydrogen <=> Formate (R12754, EC 1.17.98.5). Catalysed by formate dehydrogenase (hydrogenase) / hydrogen-dependent carbon dioxide reductase: FO014_06560.
  Pyruvate => Phosphoenolpyruvate. ATP + Pyruvate + H2O <=> AMP + Phosphoenolpyruvate + Orthophosphate (R00199, EC 2.7.9.2). Catalysed by pyruvate, water dikinase: ppsA (FO014_23335).
  Formaldehyde => Formate. Formaldehyde + NAD+ + H2O <=> Formate + NADH + H+ (R00604, EC 1.2.1.46). Catalysed by glutathione-independent formaldehyde dehydrogenase: fdhA (FO014_21825).
  S-(Hydroxymethyl)glutathione => S-Formylglutathione. S-(Hydroxymethyl)glutathione + NAD+ <=> S-Formylglutathione + NADH + H+ (R06983, EC 1.1.1.284). Catalysed by S-(hydroxymethyl)glutathione dehydrogenase / alcohol dehydrogenase: FO014_02705.
  S-Formylglutathione => Formate. S-Formylglutathione + H2O <=> Formate + Glutathione (R00527, EC 3.1.2.12). Catalysed by S-formylglutathione hydrolase: fghA (FO014_02710).
  Trimethylamine N-oxide => Trimethylamine. Trimethylamine + 2 Ferricytochrome c + H2O <=> Trimethylamine N-oxide + 2 Ferrocytochrome c + 2 H+ (R02560, EC 1.7.2.3). Catalysed by trimethylamine-N-oxide reductase (cytochrome c): torA (FO014_18400).

## Other genes on the map
  FO014_18405: cytochrome C [K03532]

## Compounds on the reference map, across all species
CO2; Pyruvate; Acetyl-CoA; Acetate; Oxaloacetate; Glycine; Glyoxylate; Formate; L-Serine; Formaldehyde; Phosphoenolpyruvate; L-Tyrosine; D-Fructose 6-phosphate; Tetrahydrofolate; Glycerone phosphate; D-Glyceraldehyde 3-phosphate; Methanol; 5,10-Methylenetetrahydrofolate; (S)-Malate; Hydroxypyruvate; Glycerone; 3-Phospho-D-glycerate; D-Ribulose 5-phosphate; Methylamine; Acetyl phosphate; D-Xylulose 5-phosphate; CO; D-Glycerate; 2-Oxoadipate; D-Fructose 1,6-bisphosphate; Tyramine; Dimethylamine; Trimethylamine; Sulfoacetaldehyde; 2-Phospho-D-glycerate; Methanofuran; Coenzyme F420; Formylmethanofuran; O-Phospho-L-serine; S-Formylglutathione; N-Methyl-L-glutamate; Reduced coenzyme F420; Trimethylamine N-oxide; 5,6,7,8-Tetrahydromethanopterin; 5-Formyl-5,6,7,8-tetrahydromethanopterin; Methane; 3-Phosphonooxypyruvate; Coenzyme M; 2-(Methylthio)ethanesulfonate; 5,10-Methenyltetrahydromethanopterin; L-Malyl-CoA; 5,10-Methylenetetrahydromethanopterin; 5-Methyl-5,6,7,8-tetrahydromethanopterin; Coenzyme B; 5-Amino-6-(1-D-ribitylamino)uracil; Coenzyme M 7-mercaptoheptanoylthreonine-phosphate heterodisulfide; 3-Sulfopyruvate; D-arabino-Hex-3-ulose 6-phosphate; (2R)-O-Phospho-3-sulfolactate; (2R)-3-Sulfolactate; S-(Hydroxymethyl)glutathione; (R)-(Homo)2-citrate; 2-Oxopimelate; 2-Oxosuberate; 7-Oxoheptanoic acid; 7-Mercaptoheptanoic acid; 7-Mercaptoheptanoylthreonine; (-)-threo-Iso(homo)2-citrate; (R)-(Homo)3-citrate; (-)-threo-Iso(homo)3-citrate; 5-Methyl-H4SPT; Tetrahydrosarcinapterin; Coenzyme F420-3; Coenzyme F420-1; Coenzyme F420-0; 7,8-Didemethyl-8-hydroxy-5-deazariboflavin; (2S)-Lactyl-2-diphospho-5'-guanosine; (2S)-2-Phospholactate; cis-(Homo)2-aconitate; cis-(Homo)3-aconitate; gamma-Glutamyltyramine; (5-Formylfuran-3-yl)methyl phosphate; [5-(Aminomethyl)furan-3-yl]methyl phosphate; [5-(Aminomethyl)furan-3-yl]methyl diphosphate; (4-{4-[2-(gamma-L-Glutamylamino)ethyl]phenoxymethyl}furan-2-yl)methanamine; 5-Amino-5-(4-hydroxybenzyl)-6-(D-ribitylimino)-5,6-dihydrouracil; Dehydro coenzyme F420-0; Enolpyruvoyl-2-diphospho-5'-guanosine

Name of this pathway: Methane metabolism - Serratia rhizosphaerae
KEGG pathway srhz00680
Class: Metabolism > Energy metabolism

Methane is metabolized principally by methanotrophs and methanogens in the global carbon cycle. Methanotrophs consume methane as the only source of carbon, while methanogens produce methane as a metabolic byproduct. Methylotrophs, which are microorganisms that can obtain energy for growth by oxidizing one-carbon compounds, such as methanol and methane, are situated between methanotrophs and methanogens. Methanogens can obtain energy for growth by converting a limited number of substrates to methane under anaerobic conditions. Three types of methanogenic pathways are known: CO2 to methane, methanol to methane, and acetate to methane. Methanogens use 2-mercaptoethanesulfonate (CoM; coenzyme M) as the terminal methyl carrier in methanogenesis and have four enzymes for CoM biosynthesis. Coenzyme B-Coenzyme M heterodisulfide reductase (Hdr), requiring for the final reaction steps of methanogenic pathway, is divided into two types: cytoplasmic HdrABC in most methanogens and membrane-bound HdrED in Methanosarcina species. In methanotrophs and methyltrophs methane is oxidized to form formaldehyde, which is at the diverging point for further oxidation to CO2 for energy source and assimilation for biosynthesis. There are three pathways that convert formaldehyde to C2 or C3 compounds: serine pathway, ribulose monophosphate pathway, and xylulose monophosphate pathway. The first two pathways are found in prokaryotes and the third is found in yeast. As a special case of methylotrophs, various amines can be used as carbon sources in trimethylamine metabolism.

## Modules complete in this genome
  Serine biosynthesis, glycerate-3P => serine (M00020)

## Related pathways
  Glycolysis / Gluconeogenesis; Pentose phosphate pathway; Glycine, serine and threonine metabolism; Lysine biosynthesis; Glyoxylate and dicarboxylate metabolism; Other carbon fixation pathways; Riboflavin metabolism; Folate biosynthesis; Nitrogen metabolism; Sulfur metabolism
